Organism: Mycobacterium gordonae. Proteins placed by automatic annotation (unreviewed entries).

Sub-pathway: (R)-pantoate from 3-methyl-2-oxobutanoate
Step 1 of 2: 3-methyl-2-oxobutanoate hydroxymethyltransferase (EC 2.1.2.11). Genes: panB (AWC08_14675, A0A1A6BC38)
  (6R)-5,10-methylene-5,6,7,8-tetrahydrofolate + 3-methyl-2-oxobutanoate + H2O = 2-dehydropantoate + (6S)-5,6,7,8-tetrahydrofolate [RHEA:11824]
Step 2 of 2: 2-dehydropantoate 2-reductase (EC 1.1.1.169). Genes: AWC08_06990 (A0A1A6BHG8), AWC08_06700 (A0A1X1VJ41)
  (R)-pantoate + NADP(+) = 2-dehydropantoate + NADPH + H(+) [RHEA:16233]

Sub-pathway: beta-alanine from L-aspartate
Step 1 of 1: aspartate 1-decarboxylase (EC 4.1.1.11). Genes: panD (AWC08_24875, A0A1A6BN39)
  L-aspartate + H(+) = beta-alanine + CO2 [RHEA:19497]

Sub-pathway: (R)-pantothenate from (R)-pantoate and beta-alanine
Step 1 of 1: pantoate--beta-alanine ligase (AMP-forming) (EC 6.3.2.1). Genes: panC (AWC08_24870, A0A1X1WI37)
  (R)-pantoate + beta-alanine + ATP = (R)-pantothenate + AMP + diphosphate + H(+) [RHEA:10912]

Pathway: (R)-pantothenate biosynthesis (cofactor biosynthesis) in Mycobacterium gordonae.
